Organism: Lachnospira pectinoschiza. Proteins placed by automatic annotation (unreviewed entries).

Sub-pathway: N(2)-acetyl-L-ornithine from L-glutamate
Step 1 of 4: amino-acid N-acetyltransferase (EC 2.3.1.1); glutamate N-acetyltransferase (EC 2.3.1.35). Genes: argJ (SAMN05216544_1779, A0A1G9YBX4)
  L-glutamate + acetyl-CoA = N-acetyl-L-glutamate + CoA + H(+) [RHEA:24292]
  N(2)-acetyl-L-ornithine + L-glutamate = N-acetyl-L-glutamate + L-ornithine [RHEA:15349]
Step 2 of 4: acetylglutamate kinase (EC 2.7.2.8). Genes: argB (SAMN05216544_1780, A0A1G9YDH1)
  N-acetyl-L-glutamate + ATP = N-acetyl-L-glutamyl 5-phosphate + ADP [RHEA:14629]
Step 3 of 4: N-acetyl-gamma-glutamyl-phosphate reductase (EC 1.2.1.38). Genes: argC (SAMN05216544_1778, A0A1G9YDL6)
  N-acetyl-L-glutamate 5-semialdehyde + phosphate + NADP(+) = N-acetyl-L-glutamyl 5-phosphate + NADPH + H(+) [RHEA:21588]
Step 4 of 4: acetylornithine transaminase (EC 2.6.1.11). Genes: argD (SAMN05216544_1781, A0A1G9YE42)
  N(2)-acetyl-L-ornithine + 2-oxoglutarate = N-acetyl-L-glutamate 5-semialdehyde + L-glutamate [RHEA:18049]

Sub-pathway: carbamoyl phosphate from bicarbonate
Step 1 of 1: carbamoyl-phosphate synthase (glutamine-hydrolyzing) (EC 6.3.5.5). Genes: carA (SAMN05216544_1255, A0A1G9WM93)
  hydrogencarbonate + L-glutamine + 2 ATP + H2O = carbamoyl phosphate + L-glutamate + 2 ADP + phosphate + 2 H(+) [RHEA:18633]
  L-glutamine + H2O = L-glutamate + NH4(+) [RHEA:15889]
Step 1 of 1: carbamoyl-phosphate synthase (glutamine-hydrolyzing) (EC 6.3.5.5); carbamoyl-phosphate synthase (ammonia) (EC 6.3.4.16). Genes: carB (SAMN05216544_1256, A0A1G9WLA0)
  hydrogencarbonate + L-glutamine + 2 ATP + H2O = carbamoyl phosphate + L-glutamate + 2 ADP + phosphate + 2 H(+) [RHEA:18633]
  hydrogencarbonate + NH4(+) + 2 ATP = carbamoyl phosphate + 2 ADP + phosphate + 2 H(+) [RHEA:18029]

Sub-pathway: L-arginine from L-ornithine and carbamoyl phosphate
Step 2 of 3: argininosuccinate synthase (EC 6.3.4.5). Genes: argG (SAMN05216544_1777, A0A1G9YC11)
  L-citrulline + L-aspartate + ATP = 2-(N(omega)-L-arginino)succinate + AMP + diphosphate + H(+) [RHEA:10932]
Step 3 of 3: argininosuccinate lyase (EC 4.3.2.1). Genes: argH (SAMN05216544_1149, A0A1G9W0M0)
  2-(N(omega)-L-arginino)succinate = fumarate + L-arginine [RHEA:24020]

Not placed at a step:
Other members. Genes: argR (SAMN05216544_1013, A0A1G9VMM0)

Pathway: L-arginine biosynthesis (amino-acid biosynthesis) in Lachnospira pectinoschiza.
